Starch and sucrose metabolism in Pediococcus pentosaceus IE 3
Subsystem of AGORA2 Pediococcus pentosaceus IE 3, a genome-scale metabolic model of Pediococcus pentosaceus IE 3, version 2.01. It holds 8 reactions and 9 genes.
Reactions are grouped by the subsystem they have in other AGORA2 strains.

reaction | equation | compartment | EC | gene rule | PMID
G16BPS: 3 phospho D glyceroyl phosphate alpha D glucose 1 phosphate 6 phosphotransferase | 3-Phospho-D-glyceroyl phosphate + D-Glucose 1-phosphate ⇌ 3-Phospho-D-glycerate + Alpha-D-Glucose 1,6-bisphosphate | cytoplasm | - | PCPN_RS03360 | -
MALT: Alpha-Glucosidase | H2O + Maltose → 2 D-glucose | cytoplasm | 3.2.1.20 | PCPN_RS00185 | -
MLTP4: Maltose phosphorylase | Maltose + phosphate ⇌ beta D-Glucose 1-phosphate + D-glucose | cytoplasm | 2.4.1.8 | PCPN_RS01905 and PCPN_RS01905 | -
TREGLUDR2: alpha,alpha-Trehalose:orthophosphate beta-D-glucosyltransferase | phosphate + Trehalose ⇌ beta D-Glucose 1-phosphate + D-glucose | cytoplasm | 2.4.1.64 | PCPN_RS01905 and PCPN_RS01905 | -
S1FBFRCTSLT: Sucrose:sucrose 1F-beta-D-fructosyltransferase | 2 Sucrose ⇌ 1F-beta-D-Fructosylsucrose + D-glucose | cytoplasm | - | WP_002833225.1 or PCPN_RS02500 | -
MALT6PH: maltose-6-phosphate hydrolase | H2O + Maltose 6-phosphate → D-Glucose 6-phosphate + D-glucose | cytoplasm | 3.2.1.122 | - | -
MALTATr: maltose O-acetyltransferase | Acetyl-CoA + Maltose ⇌ Acetyl-maltose + CoA | cytoplasm | 2.3.1.79 | PCPN_RS08040 or WP_002832933.1 or PCPN_RS01190 | -
TRE6PH: trehalose-6-phosphate hydrolase | H2O + alpha,alpha-Trehalose 6-phosphate → D-Glucose 6-phosphate + D-glucose | cytoplasm | 3.2.1.93 | PCPN_RS07440 | -

Genes: PCPN_RS03360, PCPN_RS00185, PCPN_RS08040, WP_002832933.1, PCPN_RS01190, PCPN_RS01905, WP_002833225.1, PCPN_RS02500, PCPN_RS07440